3,4-dihydroxybenzoate biosynthesis in Paracoccus onubensis

Class: Aromatic compound metabolism. Proteins placed by automatic annotation (unreviewed entries).

Sub-pathway: 3,4-dihydroxybenzoate from 3-dehydroquinate
Step 2 of 2: 3-dehydroshikimate dehydratase (EC 4.2.1.118). Genes: D3P04_09410 (A0A418SYD6)
  3-dehydroshikimate = 3,4-dihydroxybenzoate + H2O [RHEA:24848]
